Thiamine metabolism - Acinetobacter venetianus
KEGG pathway avz00730
Organism: Acinetobacter venetianus (Prokaryotes > Bacteria > other Gammaproteobacteria > Acinetobacter)
The steps and any description are KEGG's general ones. This genome's genes are matched to them by orthology.
Only part of this genome's gene assignments is listed here.
Class: Metabolism > Metabolism of cofactors and vitamins

Reactions
1-Deoxy-D-xylulose 5-phosphate + Iminoglycine + Thiocarboxy-[sulfur-carrier protein] => 2-[(2R,5Z)-2-Carboxy-4-methylthiazol-5(2H)-ylidene]ethyl phosphate. 1-Deoxy-D-xylulose 5-phosphate + Iminoglycine + Thiocarboxy-[sulfur-carrier protein] <=> 2-[(2R,5Z)-2-Carboxy-4-methylthiazol-5(2H)-ylidene]ethyl phosphate + Sulfur-carrier protein + 2 H2O (R10247, EC 2.8.1.10). Catalysed by thiazole synthase: HWI77_17140.
Thiamin monophosphate => Thiamin diphosphate. ATP + Thiamin monophosphate <=> ADP + Thiamin diphosphate (R00617, EC 2.7.4.16). Catalysed by thiamine-monophosphate kinase: thiL (HWI77_00350).
Thiamin monophosphate => Thiamine. Thiamin monophosphate + H2O <=> Thiamine + Orthophosphate (R02135, EC 3.1.3.100). Catalysed by ribosome biogenesis GTPase / thiamine phosphate phosphatase: rsgA (HWI77_14320).
5-(2-Hydroxyethyl)-4-methylthiazole => 4-Methyl-5-(2-phosphooxyethyl)thiazole. ATP + 5-(2-Hydroxyethyl)-4-methylthiazole <=> ADP + 4-Methyl-5-(2-phosphooxyethyl)thiazole (R04448, EC 2.7.1.50). Catalysed by hydroxyethylthiazole kinase: thiM (HWI77_06255).
Thiamin diphosphate => Thiamin monophosphate. Thiamin diphosphate + H2O <=> Thiamin monophosphate + Orthophosphate (R00615, EC 3.6.1.-). Catalysed by ribosome biogenesis GTPase / thiamine phosphate phosphatase: rsgA.
Thiamin diphosphate => Thiamin triphosphate. Thiamin diphosphate + ADP <=> Thiamin triphosphate + AMP (R11319, EC 2.7.4.3). Catalysed by adenylate kinase: adk (HWI77_12170).
Thiamine => 4-Amino-5-hydroxymethyl-2-methylpyrimidine + 5-(2-Hydroxyethyl)-4-methylthiazole. Thiamine + H2O <=> 4-Amino-5-hydroxymethyl-2-methylpyrimidine + 5-(2-Hydroxyethyl)-4-methylthiazole + H+ (R02133, EC 3.5.99.2). Catalysed by thiaminase (transcriptional activator TenA): tenA (HWI77_00860).
4-Amino-5-aminomethyl-2-methylpyrimidine => 4-Amino-5-hydroxymethyl-2-methylpyrimidine. 4-Amino-5-aminomethyl-2-methylpyrimidine + H2O <=> 4-Amino-5-hydroxymethyl-2-methylpyrimidine + Ammonia (R09993, EC 3.5.99.2). Catalysed by thiaminase (transcriptional activator TenA): tenA.
D-Glyceraldehyde 3-phosphate + Pyruvate => 1-Deoxy-D-xylulose 5-phosphate. Pyruvate + D-Glyceraldehyde 3-phosphate <=> 1-Deoxy-D-xylulose 5-phosphate + CO2 (R05636, EC 2.2.1.7). Catalysed by 1-deoxy-D-xylulose-5-phosphate synthase: dxs (HWI77_01770).
